Nucleotide Metabolism in Mycobacterium haemophilum DSM 44634 ATCC 29548
Subsystem of EMBL GEMs Mycobacterium haemophilum DSM 44634 ATCC 29548, a genome-scale metabolic model of Mycobacterium haemophilum DSM 44634 ATCC 29548. It holds 3 reactions and 2 genes.
The model file names no subsystems; reactions are grouped by the subsystem or pathway that their identifiers have in BiGG, VMH, KEGG or MetaCyc, so a group may be only a fragment of its pathway.

reaction | equation | compartment | EC | gene rule | PMID
ADK2: Adenylate kinase (Inorganic triphosphate) | AMP + Inorganic triphosphate <-> ADP + Diphosphate | cytosol | 2.7.4.3 | WP_054880648.1 | -
CMPDAi: CMP deaminase | CMP + H+ + H2O -> Ammonium + UMP | cytosol | 3.5.4.12 | - | -
CTPS1: CTP synthase  NH3 | ATP + Ammonium + UTP -> ADP + CTP + 2 H+ + Phosphate | cytosol | 6.3.4.2 | WP_047314034.1 | -